Dimethylallyl diphosphate biosynthesis in Natrinema halophilum

Class: Isoprenoid biosynthesis. Proteins placed by automatic annotation (unreviewed entries).

Other members. Genes: HYG82_19740 (A0A7D5GJW5)
